MapMan bin: Cytoskeleton organisation > microfilament network > actin polymerisation > SCAR/WAVE ARP2/3-activating complex
Species: Ceratophyllum demersum
Database: MapMan bin assignment (PLAZA 5.0)
Identifier: 20.2.2.2
Parent bin: Cytoskeleton organisation > microfilament network > actin polymerisation
Child terms with annotated genes: Cytoskeleton organisation > microfilament network > actin polymerisation > SCAR/WAVE ARP2/3-activating complex > component PIROGI (1); Cytoskeleton organisation > microfilament network > actin polymerisation > SCAR/WAVE ARP2/3-activating complex > component NAP1 (1); Cytoskeleton organisation > microfilament network > actin polymerisation > SCAR/WAVE ARP2/3-activating complex > component BRK1 (1); Cytoskeleton organisation > microfilament network > actin polymerisation > SCAR/WAVE ARP2/3-activating complex > component SCAR (4); Cytoskeleton organisation > microfilament network > actin polymerisation > SCAR/WAVE ARP2/3-activating complex > component ABIL (4)

Cytoskeleton organisation > microfilament network > actin polymerisation > SCAR/WAVE ARP2/3-activating complex > component PIROGI (1):
CDE01G0576

Cytoskeleton organisation > microfilament network > actin polymerisation > SCAR/WAVE ARP2/3-activating complex > component NAP1 (1):
CDE05G3601

Cytoskeleton organisation > microfilament network > actin polymerisation > SCAR/WAVE ARP2/3-activating complex > component BRK1 (1):
- CDE01G0651

Cytoskeleton organisation > microfilament network > actin polymerisation > SCAR/WAVE ARP2/3-activating complex > component SCAR (4):
CDE02G3925, CDE06G0255, CDE06G2626, CDE07G0193

Cytoskeleton organisation > microfilament network > actin polymerisation > SCAR/WAVE ARP2/3-activating complex > component ABIL (4):
- CDE02G1943
- CDE04G2951
- CDE09G0404
- CDE08G1631
